Carbohydrate metabolism > nucleotide sugar biosynthesis > UDP-D-glucose 4-epimerase
Arabidopsis thaliana, MapMan bin assignment (Mercator4 X4, Ensembl Plants 39)

Identifier: 3.8.8
Parent bin: Carbohydrate metabolism > nucleotide sugar biosynthesis

Genes assigned to this bin (3):
- UGE3 (UDP-D-glucose/UDP-D-galactose 4-epimerase 3)
- RHD1 (NAD(P)-binding Rossmann-fold superfamily protein)
- UGE2 (UDP-D-glucose/UDP-D-galactose 4-epimerase 2)
